A KEGG organism pathway
Organism: Atlantibacter hermannii (Prokaryotes > Bacteria > Enterobacteria > Atlantibacter)
Derived from the reference map by orthology, which does not show that the pathway is active here.

[Reaction sequence 1]
1) alpha-D-Glucose => alpha-D-Glucose 6-phosphate. ATP + alpha-D-Glucose <=> ADP + alpha-D-Glucose 6-phosphate (R01786, EC 2.7.1.2). Catalysed by glucokinase: glk (NCTC12129_01444).
2) alpha-D-Glucose 6-phosphate <=> D-Fructose 6-phosphate (R13199, EC 5.3.1.9). Catalysed by glucose-6-phosphate isomerase: pgi (NCTC12129_04617).
3) D-Fructose 6-phosphate => D-Fructose 1,6-bisphosphate. ATP + D-Fructose 6-phosphate <=> ADP + D-Fructose 1,6-bisphosphate (R00756, EC 2.7.1.11). Catalysed by 6-phosphofructokinase 1: pfkA (NCTC12129_04853); 6-phosphofructokinase 2: pfkB (NCTC12129_02290).
4) D-Fructose 1,6-bisphosphate <=> Glycerone phosphate + D-Glyceraldehyde 3-phosphate (R01068, EC 4.1.2.13). Catalysed by fructose-bisphosphate aldolase, class II: fba_1 (NCTC12129_04113), fbaA (NCTC12129_04555); fructose-bisphosphate aldolase, class I: fbaB (NCTC12129_01728).
5) Glycerone phosphate <=> D-Glyceraldehyde 3-phosphate. D-Glyceraldehyde 3-phosphate <=> Glycerone phosphate (R01015, EC 5.3.1.1). Catalysed by triosephosphate isomerase (TIM): tpiA_2 (NCTC12129_04843), tpiA_1 (NCTC12129_01615).
6) D-Glyceraldehyde 3-phosphate <=> 3-Phospho-D-glyceroyl phosphate. D-Glyceraldehyde 3-phosphate + Orthophosphate + NAD+ <=> 3-Phospho-D-glyceroyl phosphate + NADH + H+ (R01061, EC 1.2.1.12). Catalysed by glyceraldehyde 3-phosphate dehydrogenase (phosphorylating): gapA_1 (NCTC12129_02251).
7) 3-Phospho-D-glyceroyl phosphate <=> 3-Phospho-D-glycerate. ATP + 3-Phospho-D-glycerate <=> ADP + 3-Phospho-D-glyceroyl phosphate (R01512, EC 2.7.2.3). Catalysed by phosphoglycerate kinase: pgk (NCTC12129_04115).
8) 3-Phospho-D-glycerate <=> 2-Phospho-D-glycerate. 2-Phospho-D-glycerate <=> 3-Phospho-D-glycerate (R01518, EC 5.4.2.11, 5.4.2.12). Catalysed by 2,3-bisphosphoglycerate-dependent phosphoglycerate mutase: gpmA (NCTC12129_03461); 2,3-bisphosphoglycerate-independent phosphoglycerate mutase: gpmI (NCTC12129_04869); 2,3-bisphosphoglycerate-dependent phosphoglycerate mutase: gpmB_2 (NCTC12129_04286), gpmB_1 (NCTC12129_00020).
9) 2-Phospho-D-glycerate <=> Phosphoenolpyruvate. 2-Phospho-D-glycerate <=> Phosphoenolpyruvate + H2O (R00658, EC 4.2.1.11). Catalysed by enolase 1/2/3: eno (NCTC12129_03969).
10) Phosphoenolpyruvate => Pyruvate. ATP + Pyruvate <=> ADP + Phosphoenolpyruvate (R00200, EC 2.7.1.40). Catalysed by pyruvate kinase: pykA (NCTC12129_01989), pykF (NCTC12129_02332).

[Reaction sequence 2]
1) Oxaloacetate => Phosphoenolpyruvate. ATP + Oxaloacetate <=> ADP + Phosphoenolpyruvate + CO2 (R00341, EC 4.1.1.49). Catalysed by phosphoenolpyruvate carboxykinase (ATP): pckA_1 (NCTC12129_00380).
2) Phosphoenolpyruvate <=> 2-Phospho-D-glycerate. Reaction R00658 (eno), as in step 9 of reaction sequence 1.
3) 2-Phospho-D-glycerate <=> 3-Phospho-D-glycerate. Reaction R01518 (gpmA, gpmI, gpmB_2, gpmB_1), as in step 8 of reaction sequence 1.
4) 3-Phospho-D-glycerate <=> 3-Phospho-D-glyceroyl phosphate. Reaction R01512 (pgk), as in step 7 of reaction sequence 1.
5) 3-Phospho-D-glyceroyl phosphate <=> D-Glyceraldehyde 3-phosphate. Reaction R01061 (gapA_1), as in step 6 of reaction sequence 1.
6) D-Glyceraldehyde 3-phosphate <=> Glycerone phosphate. Reaction R01015 (tpiA_2, tpiA_1), as in step 5 of reaction sequence 1.
7) Glycerone phosphate + D-Glyceraldehyde 3-phosphate <=> D-Fructose 1,6-bisphosphate. Reaction R01068 (fba_1, fbaA, fbaB), as in step 4 of reaction sequence 1.
8) D-Fructose 1,6-bisphosphate => D-Fructose 6-phosphate. D-Fructose 1,6-bisphosphate + H2O <=> D-Fructose 6-phosphate + Orthophosphate (R00762, EC 3.1.3.11). Catalysed by fructose-1,6-bisphosphatase II: yggF (NCTC12129_04124), glpX (NCTC12129_04839); fructose-1,6-bisphosphatase I: fbp (NCTC12129_04391).

[Reaction sequence 3]
1) Pyruvate + Thiamin diphosphate => 2-(alpha-Hydroxyethyl)thiamine diphosphate. Pyruvate + Thiamin diphosphate <=> 2-(alpha-Hydroxyethyl)thiamine diphosphate + CO2 (R00014, EC 1.2.4.1). Catalysed by pyruvate dehydrogenase E1 component: aceE (NCTC12129_00903).
2) 2-(alpha-Hydroxyethyl)thiamine diphosphate + Enzyme N6-(lipoyl)lysine <=> [Dihydrolipoyllysine-residue acetyltransferase] S-acetyldihydrolipoyllysine + Thiamin diphosphate (R03270, EC 1.2.4.1). Catalysed by pyruvate dehydrogenase E1 component: aceE.
3) [Dihydrolipoyllysine-residue acetyltransferase] S-acetyldihydrolipoyllysine <=> Acetyl-CoA + Enzyme N6-(dihydrolipoyl)lysine. Acetyl-CoA + Enzyme N6-(dihydrolipoyl)lysine <=> CoA + [Dihydrolipoyllysine-residue acetyltransferase] S-acetyldihydrolipoyllysine (R02569, EC 2.3.1.12). Catalysed by pyruvate dehydrogenase E2 component (dihydrolipoyllysine-residue acetyltransferase): aceF_1 (NCTC12129_00904).
Alternative to steps 1-3: Pyruvate => Acetyl-CoA. Pyruvate + CoA + NAD+ <=> Acetyl-CoA + CO2 + NADH + H+ (R00209, EC 1.2.1.104). Catalysed by pyruvate dehydrogenase E1 component: aceE; dihydrolipoyl dehydrogenase: lpdA (NCTC12129_00906); pyruvate dehydrogenase E2 component (dihydrolipoyllysine-residue acetyltransferase): aceF_1. Alternatively: 2 Reduced ferredoxin + Acetyl-CoA + CO2 + 2 H+ <=> 2 Oxidized ferredoxin + Pyruvate + CoA (R01196, EC 1.2.7.1). Catalysed by pyruvate-ferredoxin/flavodoxin oxidoreductase: porA (NCTC12129_02847). Alternatively: Pyruvate + CoA + Oxidized flavodoxin <=> Acetyl-CoA + CO2 + Reduced flavodoxin (R10866, EC 1.2.8.1). Catalysed by pyruvate-ferredoxin/flavodoxin oxidoreductase: porA.
4) Enzyme N6-(dihydrolipoyl)lysine <=> Enzyme N6-(lipoyl)lysine. Enzyme N6-(dihydrolipoyl)lysine + NAD+ <=> Enzyme N6-(lipoyl)lysine + NADH + H+ (R07618, EC 1.8.1.4). Catalysed by dihydrolipoyl dehydrogenase: lpdA.

[Further reactions]
alpha-D-Glucose <=> beta-D-Glucose (R01602, EC 5.1.3.3). Catalysed by aldose 1-epimerase: galM (NCTC12129_03460), NCTC12129_04950.
beta-D-Glucose => beta-D-Glucose 6-phosphate. ATP + beta-D-Glucose <=> ADP + beta-D-Glucose 6-phosphate (R01600, EC 2.7.1.2). Catalysed by glucokinase: glk.
alpha-D-Glucose 6-phosphate <=> beta-D-Glucose 6-phosphate (R02739, EC 5.1.3.15, 5.3.1.9). Catalysed by glucose-6-phosphate 1-epimerase: yeaD (NCTC12129_02250); glucose-6-phosphate isomerase: pgi.
alpha-D-Glucose 6-phosphate <=> beta-D-Fructose 6-phosphate (R02740, EC 5.3.1.9). Catalysed by glucose-6-phosphate isomerase: pgi.
Pyruvate <=> Phosphoenolpyruvate. ATP + Pyruvate + H2O <=> AMP + Phosphoenolpyruvate + Orthophosphate (R00199, EC 2.7.9.2). Catalysed by pyruvate, water dikinase: ppsA (NCTC12129_02310).
Acetate => Acetyl-CoA. ATP + Acetate + CoA <=> AMP + Diphosphate + Acetyl-CoA (R00235, EC 6.2.1.1). Catalysed by acetyl-CoA synthetase: acs_1 (NCTC12129_04561), acs_2 (NCTC12129_04562).
Acetaldehyde <=> Acetate. Acetaldehyde + NADP+ + H2O <=> Acetate + NADPH + H+ (R00711, EC 1.2.1.-). Catalysed by aldehyde dehydrogenase: aldB (NCTC12129_02535).
Ethanol <=> Acetaldehyde. Ethanol + NADP+ <=> Acetaldehyde + NADPH + H+ (R00746, EC 1.1.1.2). Catalysed by alcohol dehydrogenase (NADP+): dkgA_2 (NCTC12129_03662).
Ethanol <=> Acetaldehyde. Ethanol + NAD+ <=> Acetaldehyde + NADH + H+ (R00754, EC 1.1.1.1). Catalysed by S-(hydroxymethyl)glutathione dehydrogenase / alcohol dehydrogenase: frmA (NCTC12129_02760); acetaldehyde dehydrogenase / alcohol dehydrogenase: adhE_2 (NCTC12129_02952); alcohol dehydrogenase: adhB_2 (NCTC12129_00098).
D-Glucose 1-phosphate => alpha-D-Glucose. D-Glucose 1-phosphate + H2O <=> alpha-D-Glucose + Orthophosphate (R00947, EC 3.1.3.10). Catalysed by glucose-1-phosphatase: agp (NCTC12129_01908); glucose-1-phosphatase: yihX (NCTC12129_04948).
D-Glucose 1-phosphate <=> alpha-D-Glucose 6-phosphate (R00959, EC 5.4.2.2). Catalysed by phosphoglucomutase: pgm (NCTC12129_03515).
D-Glucose => alpha-D-Glucose 6-phosphate. Protein N(pi)-phospho-L-histidine + D-Glucose <=> Protein histidine + alpha-D-Glucose 6-phosphate (R02738, EC 2.7.1.199). Catalysed by sugar PTS system EIIA component: crr (NCTC12129_01404); glucose PTS system EIICB or EIICBA component: ptsG_2 (NCTC12129_03112); maltose/glucose PTS system EIICB component: ptsG_5 (NCTC12129_03963), ptsG_6 (NCTC12129_03964), ptsG_7 (NCTC12129_03965), ptsG_8 (NCTC12129_04482), ptsG_9 (NCTC12129_04483), ptsG_10 (NCTC12129_04484), malX_1 (NCTC12129_01437), malX_2 (NCTC12129_02382), malX_3 (NCTC12129_02411); glucose PTS system EIICBA or EIICB component: ptsG_3 (NCTC12129_03725).
Salicin => Salicin 6-phosphate. Protein N(pi)-phospho-L-histidine + Salicin <=> Protein histidine + Salicin 6-phosphate (R04394, EC 2.7.1.-). Catalysed by beta-glucoside (arbutin/salicin/cellobiose) PTS system EIICB component: ascF_1 (NCTC12129_02537); sugar PTS system EIIA component: crr.
Salicin 6-phosphate => beta-D-Glucose 6-phosphate. Salicin 6-phosphate + H2O <=> Salicyl alcohol + beta-D-Glucose 6-phosphate (R05134, EC 3.2.1.86). Catalysed by 6-phospho-beta-glucosidase: gmuD (NCTC12129_01904), bglA (NCTC12129_04090), ascB (NCTC12129_02539).
Arbutin => Arbutin 6-phosphate. Protein N(pi)-phospho-L-histidine + Arbutin <=> Protein histidine + Arbutin 6-phosphate (R05132, EC 2.7.1.-). Catalysed by beta-glucoside (arbutin/salicin/cellobiose) PTS system EIICB component: ascF_1; sugar PTS system EIIA component: crr.
Arbutin 6-phosphate => beta-D-Glucose 6-phosphate. Arbutin 6-phosphate + H2O <=> Hydroquinone + beta-D-Glucose 6-phosphate (R05133, EC 3.2.1.86). Catalysed by 6-phospho-beta-glucosidase: gmuD, bglA, ascB.

This pathway is Glycolysis / Gluconeogenesis - Atlantibacter hermannii.
KEGG pathway ahn00010
Class: Metabolism > Carbohydrate metabolism

[Modules complete in this genome]
Glycolysis, core module involving three-carbon compounds (M00002)
Gluconeogenesis, oxaloacetate => fructose-6P (M00003)
Glycolysis (Embden-Meyerhof pathway), glucose => pyruvate (M00001)
Pyruvate oxidation, pyruvate => acetyl-CoA (M00307)
